Organism: Teichococcus rhizosphaerae. Proteins placed by automatic annotation (unreviewed entries).

Member: lipid IVA 3-deoxy-D-manno-octulosonic acid transferase (EC 2.4.99.12). Genes: CR162_19565 (A0A2C7A9H3)
  lipid IVA (E. coli) + CMP-3-deoxy-beta-D-manno-octulosonate = alpha-Kdo-(2->6)-lipid IVA (E. coli) + CMP + H(+) [RHEA:28066]

Pathway: LPS core biosynthesis (bacterial outer membrane biogenesis) in Teichococcus rhizosphaerae.
